Organism: Blautia obeum. Proteins placed by automatic annotation (unreviewed entries).

Sub-pathway: D-alanine from L-alanine
Step 1 of 1: alanine racemase (EC 5.1.1.1). Genes: alr (ROSSTS7063_02393, A0A564U5M8)
  L-alanine = D-alanine [RHEA:20249]

Pathway: D-alanine biosynthesis (amino-acid biosynthesis) in Blautia obeum.
